Clusters of the STRING functional association network
Organism: Clostridium tepidum

Structural constituent of ribosome: rpmB (50S ribosomal protein L28); rpsO (30S ribosomal protein S15); rpsB (30S ribosomal protein S2); rplS (50S ribosomal protein L19); rpsP (30S ribosomal protein S16); rpmF (50S ribosomal protein L32); rpmE (50S ribosomal protein L31); BS637_08600 (DNA-binding protein); rpmH (50S ribosomal protein L34); rpsF (30S ribosomal protein S6); rpsR (30S ribosomal protein S18); rplI (50S ribosomal protein L9); rpsU (30S ribosomal protein S21); rpsT (30S ribosomal protein S20); rpmA (50S ribosomal protein L27); rplU (50S ribosomal protein L21); rplY (50S ribosomal protein L25); rplT (50S ribosomal protein L20); rpmI (50S ribosomal protein L35); infC (Translation initiation factor IF-3); rplY-2 (50S ribosomal protein L25); rpsI (30S ribosomal protein S9); rplQ (50S ribosomal protein L17); rpoA (DNA-directed RNA polymerase subunit alpha); rpsD-2 (30S ribosomal protein S4); rpsK (30S ribosomal protein S11); rpsM (30S ribosomal protein S13); rpmJ (50S ribosomal protein L36); rpsZ (30S ribosomal protein S14 type Z); rpsQ (30S ribosomal protein S17); rpsC (30S ribosomal protein S3); rplD (50S ribosomal protein L4); rpsJ (30S ribosomal protein S10); rpmG (50S ribosomal protein L33); rplK (50S ribosomal protein L11); rplA (50S ribosomal protein L1); rplJ (50S ribosomal protein L10); rplL (50S ribosomal protein L7/L12); rpsL (30S ribosomal protein S12); rpsG (30S ribosomal protein S7); fusA (Elongation factor G)
Mixed, incl. Endospore-forming forespore, and dGTP catabolic process: BS637_10290 (Stage V sporulation protein B); BS637_10295 (Nucleoside triphosphate pyrophosphohydrolase); BS637_10300 (DNA-binding protein); BS637_10310 (Sporulation protein YabP); BS637_10315 (Spore cortex biosynthesis protein YabQ); BS637_10325 (RNA-binding protein S1)
Mixed, incl. Methyltransferase domain, and Ribosomal large subunit binding: BS637_01965 (NFACT-R_1 domain-containing protein); BS637_03210 (UPF0122 protein BS638_04255); BS637_05245 (Sporulation protein SpoVB); BS637_10305 (RNA-binding protein); hslO (33 kDa chaperonin); BS637_11540 (SAM-dependent methyltransferase)
Mixed, incl. NAD biosynthetic process, and RNA capping: BS637_11280 (Pseudouridine synthase); BS637_11285 (Reactive intermediate/imine deaminase); BS637_11290 (Transcriptional regulator); BS637_11295 (Phosphohydrolase); nadD (Probable nicotinate-nucleotide adenylyltransferase); BS637_11305 (RNA-binding protein); obg (GTPase Obg); BS637_11320 (Ribosomal protein); BS637_11335 (Radical SAM protein); BS637_11340 (B12-binding domain-containing radical SAM protein); BS637_11345 (Metalloprotease); BS637_11350 (Peptidase M23)
NAD biosynthetic process, and RNA capping: BS637_11285 (Reactive intermediate/imine deaminase); BS637_11290 (Transcriptional regulator); BS637_11295 (Phosphohydrolase); nadD (Probable nicotinate-nucleotide adenylyltransferase); BS637_11305 (RNA-binding protein)
Structural constituent of ribosome: rpmB (50S ribosomal protein L28); rpsO (30S ribosomal protein S15); rpsB (30S ribosomal protein S2); rplS (50S ribosomal protein L19); rpsP (30S ribosomal protein S16); rpmF (50S ribosomal protein L32); rpmE (50S ribosomal protein L31); rpmH (50S ribosomal protein L34); rpsF (30S ribosomal protein S6); rpsR (30S ribosomal protein S18); rplI (50S ribosomal protein L9); rpsU (30S ribosomal protein S21); rpsT (30S ribosomal protein S20); rpmA (50S ribosomal protein L27); rplU (50S ribosomal protein L21); rpsI (30S ribosomal protein S9); rplQ (50S ribosomal protein L17); rpoA (DNA-directed RNA polymerase subunit alpha); rpsD-2 (30S ribosomal protein S4); rpsK (30S ribosomal protein S11); rpsM (30S ribosomal protein S13); rpmJ (50S ribosomal protein L36); rpsZ (30S ribosomal protein S14 type Z); rpsQ (30S ribosomal protein S17); rpsC (30S ribosomal protein S3); rplD (50S ribosomal protein L4); rpsJ (30S ribosomal protein S10); rpmG (50S ribosomal protein L33); rplK (50S ribosomal protein L11); rplA (50S ribosomal protein L1); rplJ (50S ribosomal protein L10); rplL (50S ribosomal protein L7/L12); rpsL (30S ribosomal protein S12); rpsG (30S ribosomal protein S7); fusA (Elongation factor G)
Mixed, incl. Peptidase M23, and Peptidase M50: BS637_11320 (Ribosomal protein); BS637_11335 (Radical SAM protein); BS637_11340 (B12-binding domain-containing radical SAM protein); BS637_11345 (Metalloprotease); BS637_11350 (Peptidase M23)
Ribosomal protein: rpsO (30S ribosomal protein S15); rpsB (30S ribosomal protein S2); rplS (50S ribosomal protein L19); rpsP (30S ribosomal protein S16); rpmF (50S ribosomal protein L32); rpsF (30S ribosomal protein S6); rpsR (30S ribosomal protein S18); rplI (50S ribosomal protein L9); rpmA (50S ribosomal protein L27); rplU (50S ribosomal protein L21); rpsI (30S ribosomal protein S9); rplQ (50S ribosomal protein L17); rpoA (DNA-directed RNA polymerase subunit alpha); rpsD-2 (30S ribosomal protein S4); rpsK (30S ribosomal protein S11); rpsM (30S ribosomal protein S13); rpmJ (50S ribosomal protein L36); rpsZ (30S ribosomal protein S14 type Z); rpsQ (30S ribosomal protein S17); rpsC (30S ribosomal protein S3); rplD (50S ribosomal protein L4); rpsJ (30S ribosomal protein S10); rpmG (50S ribosomal protein L33); rplK (50S ribosomal protein L11); rplA (50S ribosomal protein L1); rplJ (50S ribosomal protein L10); rplL (50S ribosomal protein L7/L12); rpsL (30S ribosomal protein S12); rpsG (30S ribosomal protein S7)
Hly-III, and Zinc/iron permease: BS637_02740 (Uncharacterized protein); BS637_02745 (Hemolysin); BS637_05315 (Hemolysin D); ychF (Ribosome-binding ATPase YchF); BS637_10495 (ZIP family metal transporter)
Mixed, incl. RNA polymerase sigma factor 70, region 4 type 2, and PIN domain: BS637_02605 (DUF4179 domain-containing protein); BS637_02610 (RNA polymerase subunit sigma-70); BS637_06695 (Uncharacterized protein); BS637_07980 (Uncharacterized protein); BS637_08110 (Replication protein); BS637_08200 (Uncharacterized protein); BS637_12870 (RNA polymerase factor sigma-70); BS637_12875 (RNA-binding protein); BS637_12880 (23S rRNA (Guanosine(2251)-2'-O)-methyltransferase RlmB); mrnC (Mini-ribonuclease 3); cysS (Cysteine--tRNA ligase); BS637_12915 (Twitching motility protein PilT)
Structural constituent of ribosome: rpsO (30S ribosomal protein S15); rpsB (30S ribosomal protein S2); rpsP (30S ribosomal protein S16); rpsF (30S ribosomal protein S6); rpsI (30S ribosomal protein S9); rplQ (50S ribosomal protein L17); rpoA (DNA-directed RNA polymerase subunit alpha); rpsD-2 (30S ribosomal protein S4); rpsK (30S ribosomal protein S11); rpsM (30S ribosomal protein S13); rpmJ (50S ribosomal protein L36); rpsZ (30S ribosomal protein S14 type Z); rpsQ (30S ribosomal protein S17); rpsC (30S ribosomal protein S3); rplD (50S ribosomal protein L4); rpsJ (30S ribosomal protein S10); rpsL (30S ribosomal protein S12); rpsG (30S ribosomal protein S7)
Mixed, incl. PIN domain, and Ribonuclease III family: BS637_12875 (RNA-binding protein); BS637_12880 (23S rRNA (Guanosine(2251)-2'-O)-methyltransferase RlmB); mrnC (Mini-ribonuclease 3); cysS (Cysteine--tRNA ligase); BS637_12915 (Twitching motility protein PilT)
Mixed, incl. DnaD domain, and RNA polymerase sigma factor 70, region 4 type 2: BS637_02605 (DUF4179 domain-containing protein); BS637_02610 (RNA polymerase subunit sigma-70); BS637_06695 (Uncharacterized protein); BS637_08110 (Replication protein); BS637_08200 (Uncharacterized protein)
Structural constituent of ribosome: rpsO (30S ribosomal protein S15); rpsB (30S ribosomal protein S2); rpsP (30S ribosomal protein S16); rpsF (30S ribosomal protein S6); rpsI (30S ribosomal protein S9); rpsK (30S ribosomal protein S11); rpsZ (30S ribosomal protein S14 type Z); rpsQ (30S ribosomal protein S17); rpsC (30S ribosomal protein S3); rplD (50S ribosomal protein L4); rpsJ (30S ribosomal protein S10); rpsL (30S ribosomal protein S12); rpsG (30S ribosomal protein S7)
Mixed, incl. Butanoate metabolism, and Electron transfer flavoprotein domain: BS637_02290 (Acetaldehyde dehydrogenase (Acetylating)); BS637_02345 (Aldedh domain-containing protein); BS637_02375 (Alcohol dehydrogenase); BS637_02470 (Electron transfer flavoprotein subunit alpha); BS637_02475 (Electron transfer flavoprotein subunit beta); BS637_02480 (Acyl-CoA dehydrogenase); BS637_02575 (Butanol dehydrogenase); BS637_02865 (Phosphate propanoyltransferase); BS637_02880 (Acetaldehyde dehydrogenase (Acetylating)); BS637_02930 (Alcohol dehydrogenase); ackA (Acetate kinase); BS637_03260 (Phosphate acetyltransferase); BS637_04140 (NAD-dependent malic enzyme); BS637_04445 (Aldehyde-alcohol dehydrogenase); BS637_05540 (Oxidoreductase); BS637_06085 (2-isopropylmalate synthase); BS637_06090 (Aconitate hydratase); BS637_06095 (Isocitrate dehydrogenase); BS637_07245 (Lactate dehydrogenase); BS637_07255 (Electron transfer flavoprotein subunit alpha); BS637_07260 (Electron transfer flavoprotein subunit beta); BS637_07265 (Acyl-CoA dehydrogenase); BS637_07900 (2-oxoacid:ferredoxin oxidoreductase subunit gamma); BS637_07905 (2-oxoglutarate oxidoreductase); BS637_07910 (3-methyl-2-oxobutanoate dehydrogenase subunit VorB); BS637_07915 (2-oxoacid:acceptor oxidoreductase); BS637_07920 (ATP-binding protein); buk (Probable butyrate kinase); BS637_07930 (Phosphate butyryltransferase); buk-2 (Probable butyrate kinase); BS637_08000 (Fumarate hydratase); BS637_08005 (Fumarate hydratase); BS637_10580 (Phosphoenolpyruvate carboxykinase); BS637_10755 (Aldehyde dehydrogenase); BS637_11410 (Phosphate butyryltransferase); BS637_12345 (Formate C-acetyltransferase); BS637_12350 (Pyruvate formate-lyase-activating enzyme); BS637_12410 (Crotonase); BS637_12415 (3-hydroxybutyryl-CoA dehydrogenase); BS637_12420 (Acetyl-CoA acetyltransferase); BS637_12425 (Acyl-CoA dehydrogenase); BS637_12430 (Electron transfer flavoprotein subunit beta); BS637_12435 (Electron transfer flavoprotein subunit alpha)
Butanoate metabolism, and Electron transfer flavoprotein domain: BS637_02290 (Acetaldehyde dehydrogenase (Acetylating)); BS637_02345 (Aldedh domain-containing protein); BS637_02375 (Alcohol dehydrogenase); BS637_02470 (Electron transfer flavoprotein subunit alpha); BS637_02475 (Electron transfer flavoprotein subunit beta); BS637_02480 (Acyl-CoA dehydrogenase); BS637_02575 (Butanol dehydrogenase); BS637_02865 (Phosphate propanoyltransferase); BS637_02880 (Acetaldehyde dehydrogenase (Acetylating)); BS637_02930 (Alcohol dehydrogenase); ackA (Acetate kinase); BS637_03260 (Phosphate acetyltransferase); BS637_04445 (Aldehyde-alcohol dehydrogenase); BS637_05540 (Oxidoreductase); BS637_07255 (Electron transfer flavoprotein subunit alpha); BS637_07260 (Electron transfer flavoprotein subunit beta); BS637_07265 (Acyl-CoA dehydrogenase); BS637_07900 (2-oxoacid:ferredoxin oxidoreductase subunit gamma); BS637_07905 (2-oxoglutarate oxidoreductase); BS637_07910 (3-methyl-2-oxobutanoate dehydrogenase subunit VorB); BS637_07915 (2-oxoacid:acceptor oxidoreductase); BS637_07920 (ATP-binding protein); buk (Probable butyrate kinase); BS637_07930 (Phosphate butyryltransferase); buk-2 (Probable butyrate kinase); BS637_10755 (Aldehyde dehydrogenase); BS637_11410 (Phosphate butyryltransferase); BS637_12345 (Formate C-acetyltransferase); BS637_12350 (Pyruvate formate-lyase-activating enzyme); BS637_12410 (Crotonase); BS637_12415 (3-hydroxybutyryl-CoA dehydrogenase); BS637_12420 (Acetyl-CoA acetyltransferase); BS637_12425 (Acyl-CoA dehydrogenase); BS637_12430 (Electron transfer flavoprotein subunit beta); BS637_12435 (Electron transfer flavoprotein subunit alpha)
Butanoate metabolism, and Iron-type alcohol dehydrogenase-like: BS637_02290 (Acetaldehyde dehydrogenase (Acetylating)); BS637_02345 (Aldedh domain-containing protein); BS637_02375 (Alcohol dehydrogenase); BS637_02575 (Butanol dehydrogenase); BS637_02865 (Phosphate propanoyltransferase); BS637_02880 (Acetaldehyde dehydrogenase (Acetylating)); BS637_02930 (Alcohol dehydrogenase); ackA (Acetate kinase); BS637_03260 (Phosphate acetyltransferase); BS637_04445 (Aldehyde-alcohol dehydrogenase); BS637_07900 (2-oxoacid:ferredoxin oxidoreductase subunit gamma); BS637_07905 (2-oxoglutarate oxidoreductase); BS637_07910 (3-methyl-2-oxobutanoate dehydrogenase subunit VorB); BS637_07915 (2-oxoacid:acceptor oxidoreductase); BS637_07920 (ATP-binding protein); buk (Probable butyrate kinase); BS637_07930 (Phosphate butyryltransferase); buk-2 (Probable butyrate kinase); BS637_10755 (Aldehyde dehydrogenase); BS637_11410 (Phosphate butyryltransferase); BS637_12345 (Formate C-acetyltransferase); BS637_12350 (Pyruvate formate-lyase-activating enzyme)
rRNA-binding: rpsO (30S ribosomal protein S15); rpsK (30S ribosomal protein S11); rpsQ (30S ribosomal protein S17); rpsC (30S ribosomal protein S3); rplD (50S ribosomal protein L4); rpsJ (30S ribosomal protein S10); rpsL (30S ribosomal protein S12); rpsG (30S ribosomal protein S7)
Aldehyde dehydrogenase domain, and Iron-type alcohol dehydrogenase-like: BS637_02290 (Acetaldehyde dehydrogenase (Acetylating)); BS637_02345 (Aldedh domain-containing protein); BS637_02375 (Alcohol dehydrogenase); BS637_02575 (Butanol dehydrogenase); BS637_02865 (Phosphate propanoyltransferase); BS637_02880 (Acetaldehyde dehydrogenase (Acetylating)); BS637_02930 (Alcohol dehydrogenase); ackA (Acetate kinase); BS637_03260 (Phosphate acetyltransferase); BS637_04445 (Aldehyde-alcohol dehydrogenase); BS637_10755 (Aldehyde dehydrogenase)
Taurine and hypotaurine metabolism, and Chloroalkane and chloroalkene degradation: BS637_02865 (Phosphate propanoyltransferase); ackA (Acetate kinase); BS637_03260 (Phosphate acetyltransferase); BS637_04445 (Aldehyde-alcohol dehydrogenase); BS637_10755 (Aldehyde dehydrogenase)
Citrate cycle (TCA cycle): BS637_07900 (2-oxoacid:ferredoxin oxidoreductase subunit gamma); BS637_07905 (2-oxoglutarate oxidoreductase); BS637_07910 (3-methyl-2-oxobutanoate dehydrogenase subunit VorB); BS637_07915 (2-oxoacid:acceptor oxidoreductase); BS637_07920 (ATP-binding protein)
Electron transfer flavoprotein domain, and Butyrate metabolic process: BS637_02470 (Electron transfer flavoprotein subunit alpha); BS637_02475 (Electron transfer flavoprotein subunit beta); BS637_02480 (Acyl-CoA dehydrogenase); BS637_07255 (Electron transfer flavoprotein subunit alpha); BS637_07260 (Electron transfer flavoprotein subunit beta); BS637_07265 (Acyl-CoA dehydrogenase); BS637_12410 (Crotonase); BS637_12415 (3-hydroxybutyryl-CoA dehydrogenase); BS637_12420 (Acetyl-CoA acetyltransferase); BS637_12425 (Acyl-CoA dehydrogenase); BS637_12430 (Electron transfer flavoprotein subunit beta); BS637_12435 (Electron transfer flavoprotein subunit alpha)
Butyrate metabolic process, and Electron transfer flavoprotein domain: BS637_12410 (Crotonase); BS637_12415 (3-hydroxybutyryl-CoA dehydrogenase); BS637_12420 (Acetyl-CoA acetyltransferase); BS637_12425 (Acyl-CoA dehydrogenase); BS637_12430 (Electron transfer flavoprotein subunit beta); BS637_12435 (Electron transfer flavoprotein subunit alpha)
Citrate cycle (TCA cycle), and D-isomer specific 2-hydroxyacid dehydrogenase, NAD-binding domain conserved site 1: BS637_04140 (NAD-dependent malic enzyme); BS637_07245 (Lactate dehydrogenase); BS637_08000 (Fumarate hydratase); BS637_08005 (Fumarate hydratase); BS637_10580 (Phosphoenolpyruvate carboxykinase)
Fatty acid biosynthesis, and Phosphopantetheine: BS637_01095 (Peptidase M16); BS637_02240 (Proline iminopeptidase); BS637_02500 (Ferredoxin); acpP (Acyl carrier protein); BS637_06530 (Short-chain dehydrogenase); BS637_06545 (Alpha/beta hydrolase); BS637_07290 (Fatty acid--CoA ligase); BS637_07375 (Pyruvate carboxylase); BS637_09980 (2-nitropropane dioxygenase); BS637_09985 (MarR family transcriptional regulator); fabH (3-oxoacyl-[acyl-carrier-protein] synthase 3); acpP-2 (Acyl carrier protein); BS637_10000 (2-nitropropane dioxygenase); BS637_10005 (Malonyl CoA-acyl carrier protein transacylase); BS637_10010 (3-oxoacyl-[acyl-carrier-protein] reductase); BS637_10015 (3-oxoacyl-[acyl-carrier-protein] synthase 2); BS637_10020 (Biotin carboxyl carrier protein of acetyl-CoA carboxylase); fabZ (3-hydroxyacyl-[acyl-carrier-protein] dehydratase FabZ); BS637_10030 (Biotin carboxylase); accD (Acetyl-coenzyme A carboxylase carboxyl transferase subunit beta); accA (Acetyl-coenzyme A carboxylase carboxyl transferase subunit alpha); birA (Bifunctional ligase/repressor BirA)
Fatty acid biosynthesis, and Biotin: BS637_06530 (Short-chain dehydrogenase); BS637_07375 (Pyruvate carboxylase); BS637_09980 (2-nitropropane dioxygenase); BS637_09985 (MarR family transcriptional regulator); fabH (3-oxoacyl-[acyl-carrier-protein] synthase 3); BS637_10000 (2-nitropropane dioxygenase); BS637_10005 (Malonyl CoA-acyl carrier protein transacylase); BS637_10010 (3-oxoacyl-[acyl-carrier-protein] reductase); BS637_10015 (3-oxoacyl-[acyl-carrier-protein] synthase 2); BS637_10020 (Biotin carboxyl carrier protein of acetyl-CoA carboxylase); fabZ (3-hydroxyacyl-[acyl-carrier-protein] dehydratase FabZ); BS637_10030 (Biotin carboxylase); accD (Acetyl-coenzyme A carboxylase carboxyl transferase subunit beta); accA (Acetyl-coenzyme A carboxylase carboxyl transferase subunit alpha); birA (Bifunctional ligase/repressor BirA)
Fatty acid biosynthesis: fabH (3-oxoacyl-[acyl-carrier-protein] synthase 3); BS637_10000 (2-nitropropane dioxygenase); BS637_10005 (Malonyl CoA-acyl carrier protein transacylase); BS637_10010 (3-oxoacyl-[acyl-carrier-protein] reductase); BS637_10015 (3-oxoacyl-[acyl-carrier-protein] synthase 2); BS637_10020 (Biotin carboxyl carrier protein of acetyl-CoA carboxylase); fabZ (3-hydroxyacyl-[acyl-carrier-protein] dehydratase FabZ); BS637_10030 (Biotin carboxylase); accD (Acetyl-coenzyme A carboxylase carboxyl transferase subunit beta); accA (Acetyl-coenzyme A carboxylase carboxyl transferase subunit alpha)
Fatty acid synthase activity: fabH (3-oxoacyl-[acyl-carrier-protein] synthase 3); BS637_10005 (Malonyl CoA-acyl carrier protein transacylase); BS637_10015 (3-oxoacyl-[acyl-carrier-protein] synthase 2); fabZ (3-hydroxyacyl-[acyl-carrier-protein] dehydratase FabZ); accD (Acetyl-coenzyme A carboxylase carboxyl transferase subunit beta)
Phosphopantetheine, and Alpha/beta hydrolase fold: BS637_02240 (Proline iminopeptidase); BS637_02500 (Ferredoxin); acpP (Acyl carrier protein); BS637_06545 (Alpha/beta hydrolase); BS637_07290 (Fatty acid--CoA ligase); acpP-2 (Acyl carrier protein)
4Fe-4S ferredoxin-type, iron-sulphur binding domain, and Glutamate biosynthetic process: BS637_01060 (Pyruvate:ferredoxin (Flavodoxin) oxidoreductase); BS637_01310 (Dihydropyrimidine dehydrogenase subunit B); BS637_01315 (Dihydropyrimidine dehydrogenase); BS637_01600 (Dihydropyrimidinase); BS637_02565 (Glutamate synthase (NADPH), homotetrameric); BS637_02570 (NAD-binding oxidoreductase); BS637_03375 (Ferredoxin); BS637_04935 (Carbon monoxide dehydrogenase); BS637_04940 (4Fe-4S ferredoxin); BS637_05565 (Aldo/keto reductase); BS637_05855 ((4Fe-4S)-binding protein); BS637_06160 (Pyridine nucleotide-disulfide oxidoreductase); BS637_07335 (Iron hydrogenase); BS637_08230 (Lactate utilization protein); BS637_08645 (Crp/Fnr family transcriptional regulator); BS637_08650 (Nitrite transporter NirC); BS637_08655 (Anaerobic sulfite reductase subunit A); BS637_08660 (Anaerobic sulfite reductase subunit B); BS637_08665 (Sulfite reductase subunit C); BS637_11000 (Ferredoxin); BS637_11005 (cAMP-binding protein)
Dihydroprymidine dehydrogenase domain II, and 4Fe-4S ferredoxin-type, iron-sulphur binding domain: BS637_01060 (Pyruvate:ferredoxin (Flavodoxin) oxidoreductase); BS637_01310 (Dihydropyrimidine dehydrogenase subunit B); BS637_01315 (Dihydropyrimidine dehydrogenase); BS637_01600 (Dihydropyrimidinase); BS637_02565 (Glutamate synthase (NADPH), homotetrameric); BS637_02570 (NAD-binding oxidoreductase); BS637_03375 (Ferredoxin); BS637_06160 (Pyridine nucleotide-disulfide oxidoreductase); BS637_07335 (Iron hydrogenase); BS637_11000 (Ferredoxin); BS637_11005 (cAMP-binding protein)
Glutamate biosynthetic process, and Dihydroorotate dehydrogenase domain: BS637_01310 (Dihydropyrimidine dehydrogenase subunit B); BS637_01315 (Dihydropyrimidine dehydrogenase); BS637_01600 (Dihydropyrimidinase); BS637_02565 (Glutamate synthase (NADPH), homotetrameric); BS637_02570 (NAD-binding oxidoreductase)
Structural constituent of ribosome: rpsB (30S ribosomal protein S2); rpsP (30S ribosomal protein S16); rpsF (30S ribosomal protein S6); rpsI (30S ribosomal protein S9); rpsZ (30S ribosomal protein S14 type Z)
Mixed, incl. Aquaporin-like, and 4Fe-4S dicluster domain: BS637_08645 (Crp/Fnr family transcriptional regulator); BS637_08650 (Nitrite transporter NirC); BS637_08655 (Anaerobic sulfite reductase subunit A); BS637_08660 (Anaerobic sulfite reductase subunit B); BS637_08665 (Sulfite reductase subunit C)
Cysteine and methionine metabolism, and Aspartate family amino acid metabolic process: BS637_00170 (L-asparaginase); glyA (Serine hydroxymethyltransferase); BS637_01045 (Aminotransferase class IV); BS637_01505 (Aminoacyl-histidine dipeptidase); dapF (Diaminopimelate epimerase); BS637_02205 (Serine-pyruvate aminotransferase/archaeal aspartate aminotransferase); BS637_02585 (Homoserine dehydrogenase); thrB (Homoserine kinase); BS637_02600 (Threonine synthase); BS637_02620 (Homocysteine methyltransferase); BS637_02625 (Methionine synthase); BS637_02960 (Aminotransferase); BS637_03015 (Aspartokinase); metK (S-adenosylmethionine synthase); BS637_04120 (Cysteine synthase); BS637_04125 (Serine acetyltransferase); BS637_05160 (Cystathionine beta-lyase); BS637_05415 (5'-methylthioadenosine/S-adenosylhomocysteine nucleosidase); asnA (Aspartate--ammonia ligase); ldh (L-lactate dehydrogenase); BS637_05725 (Aminoacyl-histidine dipeptidase); BS637_05965 (Aminotransferase); BS637_06050 (Carbon-nitrogen hydrolase); lysA (Diaminopimelate decarboxylase); BS637_07515 (Aspartokinase); BS637_07545 (Dipeptidase PepV); gcvT (Aminomethyltransferase); gcvH (Glycine cleavage system H protein); gcvPA (Probable glycine dehydrogenase (decarboxylating) subunit 1); gcvPB (Probable glycine dehydrogenase (decarboxylating) subunit 2); BS637_08050 (Dihydrolipoyl dehydrogenase); BS637_08055 (Lipoate--protein ligase); luxS (S-ribosylhomocysteine lyase); BS637_08080 (Cystathionine gamma-synthase); BS637_08285 (Sulfurtransferase); BS637_08815 (Aminotransferase); BS637_09215 (annotation not available); BS637_10045 (Dihydrofolate reductase); fhs (Formate--tetrahydrofolate ligase); BS637_10485 (Cysteine synthase); folD (Methenyltetrahydrofolate cyclohydrolase); BS637_10510 (Sugar ABC transporter substrate-binding protein); BS637_10530 (Aminotransferase); BS637_10665 (Chromosome partitioning protein ParA); BS637_10670 (3-phosphoglycerate dehydrogenase); BS637_10675 (Aminotransferase); BS637_10800 (Peptidase M20); BS637_10830 (Haloacid dehalogenase); asd (Aspartate-semialdehyde dehydrogenase); dapA (4-hydroxy-tetrahydrodipicolinate synthase); dapB (4-hydroxy-tetrahydrodipicolinate reductase); BS637_11590 (Aminotransferase); dapH (2,3,4,5-tetrahydropyridine-2,6-dicarboxylate N-acetyltransferase); BS637_12030 (L-serine dehydratase); BS637_12035 (L-serine dehydratase); BS637_12770 (Methionine gamma-lyase); BS637_12900 (Threonine ammonia-lyase)
Cysteine and methionine metabolism, and Aspartate family amino acid metabolic process: BS637_00170 (L-asparaginase); BS637_01045 (Aminotransferase class IV); BS637_01505 (Aminoacyl-histidine dipeptidase); dapF (Diaminopimelate epimerase); BS637_02585 (Homoserine dehydrogenase); thrB (Homoserine kinase); BS637_02600 (Threonine synthase); BS637_02620 (Homocysteine methyltransferase); BS637_02625 (Methionine synthase); BS637_02960 (Aminotransferase); BS637_03015 (Aspartokinase); metK (S-adenosylmethionine synthase); BS637_04120 (Cysteine synthase); BS637_04125 (Serine acetyltransferase); BS637_05160 (Cystathionine beta-lyase); BS637_05415 (5'-methylthioadenosine/S-adenosylhomocysteine nucleosidase); asnA (Aspartate--ammonia ligase); ldh (L-lactate dehydrogenase); BS637_05725 (Aminoacyl-histidine dipeptidase); BS637_05965 (Aminotransferase); BS637_06050 (Carbon-nitrogen hydrolase); lysA (Diaminopimelate decarboxylase); BS637_07515 (Aspartokinase); BS637_07545 (Dipeptidase PepV); luxS (S-ribosylhomocysteine lyase); BS637_08080 (Cystathionine gamma-synthase); BS637_08285 (Sulfurtransferase); BS637_08815 (Aminotransferase); BS637_09215 (annotation not available); BS637_10485 (Cysteine synthase); BS637_10530 (Aminotransferase); BS637_10800 (Peptidase M20); BS637_10830 (Haloacid dehalogenase); asd (Aspartate-semialdehyde dehydrogenase); dapA (4-hydroxy-tetrahydrodipicolinate synthase); dapB (4-hydroxy-tetrahydrodipicolinate reductase); BS637_11590 (Aminotransferase); dapH (2,3,4,5-tetrahydropyridine-2,6-dicarboxylate N-acetyltransferase); BS637_12030 (L-serine dehydratase); BS637_12035 (L-serine dehydratase); BS637_12770 (Methionine gamma-lyase); BS637_12900 (Threonine ammonia-lyase)
